# Valine, leucine and isoleucine biosynthesis - Clostridium caseinilyticum
KEGG pathway ccak00290
Organism: Clostridium caseinilyticum (Prokaryotes > Bacteria > Clostridia > Clostridium)
Projected from a reference pathway through KEGG orthologs, so not all of it need apply to this organism.
Only part of this genome's gene assignments is listed here.
Class: Metabolism > Amino acid metabolism

Reactions:
* L-Threonine => 2-Oxobutanoate. L-Threonine <=> 2-Oxobutanoate + Ammonia (R00996, EC 4.3.1.19). Catalysed by threonine dehydratase: ilvA (ACFLKC_16930).
